1968889.3 (emmamglass/ProbioticsAndWomensHealth): Nitrotoluene degradation
Organism: Streptococcus downii
3 reactions and 1 gene.
The model file names no subsystems; reactions are grouped by the subsystem or pathway that their identifiers have in BiGG, VMH, KEGG or MetaCyc, so a group may be only a fragment of its pathway.
Gene identifiers with a prefix, such as ccyn:CGC48_05255, appear to be sequence matches in KEGG and can belong to other species.

reaction | equation | compartment | EC | gene rule | PMID
rxn07804_c: rxn07804 | Trinitrotoluene + 2 NADPH + 2 H+ <-> 4-Hydroxylamino-2,6-dinitrotoluene + H2O + 2 NADP | cytosol | 1.-.-.- | ccyn:CGC48_05255 | -
rxn07807_c: rxn07807 | 2 NADH + 2 H+ + Trinitrotoluene <-> H2O + 2 NAD + 4-Hydroxylamino-2,6-dinitrotoluene | cytosol | 1.-.-.- | ccyn:CGC48_05255 | -
rxn07832_c: rxn07832 | 2 NADH + 2 H+ + Trinitrotoluene <-> 2-Hydroxylamino-4,6-dinitrotoluene + H2O + 2 NAD | cytosol | 1.-.-.- | ccyn:CGC48_05255 | -